A KEGG organism pathway
Organism: Acinetobacter junii (Prokaryotes > Bacteria > other Gammaproteobacteria > Acinetobacter)
Projected from a reference pathway through KEGG orthologs, so not all of it need apply to this organism.

Reactions:
* L-Asparagine => L-Aspartate. L-Asparagine + H2O <=> L-Aspartate + Ammonia (R00485, EC 3.5.1.1). Catalysed by L-asparaginase: BVL33_15255.
* Glycine <=> L-Serine. 5,10-Methylenetetrahydrofolate + Glycine + H2O <=> Tetrahydrofolate + L-Serine (R00945, EC 2.1.2.1). Catalysed by glycine hydroxymethyltransferase: glyA (BVL33_11025).

Compounds on the reference map, across all species:
Ammonia; Glycine; L-Aspartate; L-Serine; L-Phenylalanine; L-Tyrosine; L-Cysteine; L-Asparagine; L-Valine; Glutamate; L-Isoleucine; Formamide; Mandelonitrile; Prunasin; Hydrogen cyanide; Alanine; Linamarin; 3-Cyano-L-alanine; Acetone cyanohydrin; N-Hydroxy-L-tyrosine; (E)-2-Methylpropanal oxime; (S)-4-Hydroxymandelonitrile; (E)-4-Hydroxyphenylacetaldoxime; Dhurrin; 3-Aminopropiononitrile; gamma-Glutamyl-beta-cyanoalanine; alpha-Aminopropiononitrile; gamma-Amino-gamma-cyanobutanoate; gamma-Glutamyl-beta-aminopropiononitrile; Amygdalin; Lotaustralin; N,N-Dihydroxy-L-tyrosine; Phenylacetonitrile; (Z)-Phenylacetaldehyde oxime; (2R)-2-Hydroxy-2-methylbutanenitrile; (E)-2-Methylbutanal oxime; N-Hydroxy-L-phenylalanine; (E)-Phenylacetaldoxime; N,N-Dihydroxy-L-phenylalanine; N-Hydroxy-L-isoleucine; N,N-Dihydroxy-L-isoleucine; (Z)-2-Methylbutanal oxime; N-Hydroxy-L-valine; N,N-Dihydroxy-L-valine; (Z)-2-Methylpropanal oxime

This pathway is Cyanoamino acid metabolism - Acinetobacter junii.
KEGG pathway ajn00460
Class: Metabolism > Metabolism of other amino acids

Related pathways:
* Alanine, aspartate and glutamate metabolism; Glycine, serine and threonine metabolism; Cysteine and methionine metabolism; Valine, leucine and isoleucine biosynthesis; Tyrosine metabolism; Phenylalanine metabolism; beta-Alanine metabolism; Selenocompound metabolism; D-Amino acid metabolism; Glutathione metabolism; Nitrogen metabolism
